A KEGG organism pathway
Organism: Dyella thiooxydans (Prokaryotes > Bacteria > other Gammaproteobacteria > Dyella)
Derived from the reference map by orthology, which does not show that the pathway is active here.

Reaction sequence 1:
1) L-Aspartate => 4-Phospho-L-aspartate. ATP + L-Aspartate <=> ADP + 4-Phospho-L-aspartate (R00480, EC 2.7.2.4). Catalysed by bifunctional diaminopimelate decarboxylase / aspartate kinase: ATSB10_38160.
2) 4-Phospho-L-aspartate => L-Aspartate 4-semialdehyde. L-Aspartate 4-semialdehyde + Orthophosphate + NADP+ <=> 4-Phospho-L-aspartate + NADPH + H+ (R02291, EC 1.2.1.11). Catalysed by aspartate-semialdehyde dehydrogenase: ATSB10_03330.
3) L-Aspartate 4-semialdehyde => (2S,4S)-4-Hydroxy-2,3,4,5-tetrahydrodipicolinate. L-Aspartate 4-semialdehyde + Pyruvate <=> (2S,4S)-4-Hydroxy-2,3,4,5-tetrahydrodipicolinate + H2O (R10147, EC 4.3.3.7). Catalysed by 4-hydroxy-tetrahydrodipicolinate synthase: ATSB10_12430.
4) (2S,4S)-4-Hydroxy-2,3,4,5-tetrahydrodipicolinate => 2,3,4,5-Tetrahydrodipicolinate. 2,3,4,5-Tetrahydrodipicolinate + NAD+ + H2O <=> (2S,4S)-4-Hydroxy-2,3,4,5-tetrahydrodipicolinate + NADH + H+ (R04198, EC 1.17.1.8). Catalysed by 4-hydroxy-tetrahydrodipicolinate reductase: ATSB10_11320. Alternatively: 2,3,4,5-Tetrahydrodipicolinate + NADP+ + H2O <=> (2S,4S)-4-Hydroxy-2,3,4,5-tetrahydrodipicolinate + NADPH + H+ (R04199, EC 1.17.1.8). Catalysed by 4-hydroxy-tetrahydrodipicolinate reductase: ATSB10_11320.
5) 2,3,4,5-Tetrahydrodipicolinate => N-Succinyl-2-L-amino-6-oxoheptanedioate. Succinyl-CoA + 2,3,4,5-Tetrahydrodipicolinate + H2O <=> CoA + N-Succinyl-2-L-amino-6-oxoheptanedioate (R04365, EC 2.3.1.117). Catalysed by 2,3,4,5-tetrahydropyridine-2,6-dicarboxylate N-succinyltransferase: ATSB10_18630.
6) N-Succinyl-2-L-amino-6-oxoheptanedioate <=> N-Succinyl-LL-2,6-diaminoheptanedioate. N-Succinyl-LL-2,6-diaminoheptanedioate + 2-Oxoglutarate <=> N-Succinyl-2-L-amino-6-oxoheptanedioate + L-Glutamate (R04475, EC 2.6.1.17). Catalysed by acetylornithine/N-succinyldiaminopimelate aminotransferase: ATSB10_34230.
7) N-Succinyl-LL-2,6-diaminoheptanedioate => LL-2,6-Diaminoheptanedioate. N-Succinyl-LL-2,6-diaminoheptanedioate + H2O <=> Succinate + LL-2,6-Diaminoheptanedioate (R02734, EC 3.5.1.18). Catalysed by succinyl-diaminopimelate desuccinylase: ATSB10_18600.
8) LL-2,6-Diaminoheptanedioate <=> meso-2,6-Diaminoheptanedioate (R02735, EC 5.1.1.7). Catalysed by diaminopimelate epimerase: ATSB10_29150.
9) meso-2,6-Diaminoheptanedioate => L-Lysine. meso-2,6-Diaminoheptanedioate <=> L-Lysine + CO2 (R00451, EC 4.1.1.20). Catalysed by bifunctional diaminopimelate decarboxylase / aspartate kinase: ATSB10_38160.

Further reactions:
- meso-2,6-Diaminoheptanedioate => UDP-N-acetylmuramoyl-L-alanyl-gamma-D-glutamyl-meso-2,6-diaminopimelate. ATP + UDP-N-acetylmuramoyl-L-alanyl-D-glutamate + meso-2,6-Diaminoheptanedioate <=> ADP + Orthophosphate + UDP-N-acetylmuramoyl-L-alanyl-gamma-D-glutamyl-meso-2,6-diaminopimelate (R02788, EC 6.3.2.13). Catalysed by UDP-N-acetylmuramoyl-L-alanyl-D-glutamate--2,6-diaminopimelate ligase: ATSB10_22980.
- UDP-N-acetylmuramoyl-L-alanyl-gamma-D-glutamyl-meso-2,6-diaminopimelate => UDP-N-acetylmuramoyl-L-alanyl-D-glutamyl-6-carboxy-L-lysyl-D-alanyl-D-alanine. ATP + UDP-N-acetylmuramoyl-L-alanyl-gamma-D-glutamyl-meso-2,6-diaminopimelate + D-Alanyl-D-alanine <=> ADP + Orthophosphate + UDP-N-acetylmuramoyl-L-alanyl-D-glutamyl-6-carboxy-L-lysyl-D-alanyl-D-alanine (R04617, EC 6.3.2.10). Catalysed by UDP-N-acetylmuramoyl-tripeptide--D-alanyl-D-alanine ligase: ATSB10_22970.
- L-Homoserine <=> L-Aspartate 4-semialdehyde. L-Homoserine + NAD+ <=> L-Aspartate 4-semialdehyde + NADH + H+ (R01773, EC 1.1.1.3). Catalysed by homoserine dehydrogenase: ATSB10_31280, ATSB10_36710.
- L-Homoserine <=> L-Aspartate 4-semialdehyde. L-Homoserine + NADP+ <=> L-Aspartate 4-semialdehyde + NADPH + H+ (R01775, EC 1.1.1.3). Catalysed by homoserine dehydrogenase: ATSB10_31280, ATSB10_36710.

Name of this pathway: Lysine biosynthesis - Dyella thiooxydans
KEGG pathway dtx00300
Class: Metabolism > Amino acid metabolism

Modules complete in this genome:
- Lysine biosynthesis, succinyl-DAP pathway, aspartate => lysine (M00016)
